Methionine biosynthesis in Gallibacterium anatis UMN179

Genome GCF_000209675.1 (Gammaproteobacteria); 6 of 10 orthologous groups present.

- ThrA, Homoserine dehydrogenase (COG0460; EC 1.1.1.3): UMN179_RS04295 (WP_043885257.1, 809 aa), UMN179_RS09520 (WP_013746670.1, 815 aa)
- MetC, Cystathionine gamma-synthase (COG0626; EC 2.5.1.48): UMN179_RS02510 (WP_013745327.1, 371 aa), UMN179_RS08585 (WP_013746486.1, 397 aa)
- MET2, Homoserine O-acetyltransferase (COG2021; EC 2.3.1.31): UMN179_RS00380 (WP_013744900.1, 361 aa)
- MET17, O-acetylhomoserine sulfhydrylase (COG2873; EC 2.5.1.49): UMN179_RS07600 (WP_013746285.1, 422 aa)
- MetE, Methionine synthase II (cobalamin-independent) (COG0620; EC 2.1.1.14): UMN179_RS01900 (WP_013745209.1, 757 aa), UMN179_RS12255 (WP_013747213.1, 381 aa)
- MetK, S-adenosylmethionine synthetase (COG0192; EC 2.5.1.6): UMN179_RS02900 (WP_013745402.1, 382 aa)
Not found in this genome: MetA (COG1897), MetH1 (COG0646), MetH2 (COG1410), MetK2 (COG1812)
